One subsystem of AGORA2 Coprococcus catus ERR2221258, a genome-scale metabolic model of Coprococcus catus ERR2221258, version 2.01: 15 reactions and 17 genes.

reaction | equation | compartment | EC | gene rule | PMID
aldehyde dehydrogenase (aminoacetaldehyde, nad[c]) | Aminoacetaldehyde + H2O + NAD+ <=> Glycine + 2 H+ + NADH | cytosol | 1.2.1.3 | ERR2221258.contigs.RAST.CDS.2289 | -
acetaldehyde dehydrogenase (acetylating) | Acetaldehyde + CoA + NAD+ <=> Acetyl-CoA + H+ + NADH | cytosol | 1.2.1.10 | ERR2221258.contigs.RAST.CDS.608 or ERR2221258.contigs.RAST.CDS.1306 | -
Acetyl-CoA:carbon-dioxide ligase (ADP-forming) | Acetyl-CoA + Carboxybiotin-carboxyl-carrier protein => Holocarboxylase (biotin covalent bound to Lys residue of apoC) + Malonyl-CoA | cytosol | 6.4.1.2 | (ERR2221258.contigs.RAST.CDS.665 or ERR2221258.contigs.RAST.CDS.2081) and ERR2221258.contigs.RAST.CDS.665 | -
Pyruvate-flavodoxin oxidoreductase (EC 1.2.7.-) | Acetyl-CoA + CO2 + Reduced ferredoxin <=> CoA + Oxidized ferredoxin + H+ + Pyruvate | cytosol | 1.2.7.1 | ERR2221258.contigs.RAST.CDS.1082 or ERR2221258.contigs.RAST.CDS.1427 | -
phosphotransacetylase | Acetyl-CoA + phosphate <=> Acetyl phosphate + CoA | cytosol | 2.3.1.8 | ERR2221258.contigs.RAST.CDS.2183 | -
acetate kinase | Acetate + ATP <=> Acetyl phosphate + ADP | cytosol | 2.7.2.1 | ERR2221258.contigs.RAST.CDS.1349 | -
alcohol dehydrogenase (glycerol) | D-Glyceraldehyde + H+ + NADH <=> Glycerol + NAD+ | cytosol | 1.1.1.1 | ERR2221258.contigs.RAST.CDS.608 | -
Lactaldehyde Dehydrogenase | H2O + (S)-lactaldehyde + NAD+ => 2 H+ + L-lactate + NADH | cytosol | 1.2.1.22 | ERR2221258.contigs.RAST.CDS.1067 | -
L-Lactate dehydrogenase, irreversible | 2 Ferricytochrome c + L-lactate => 2 Ferrocytochrome C + 2 H+ + Pyruvate | cytosol | - | ERR2221258.contigs.RAST.CDS.959 or ERR2221258.contigs.RAST.CDS.1538 or ERR2221258.contigs.RAST.CDS.2687 | -
L-Lactate dehydrogenase (ubiquinone) | L-lactate + Ubiquinone-8 => Pyruvate + Ubiquinol-8 | cytosol | 1.1.2.3 | ERR2221258.contigs.RAST.CDS.2687 or ERR2221258.contigs.RAST.CDS.1538 or ERR2221258.contigs.RAST.CDS.959 | -
L-Lactate dehydrogenase (menaquinone) | L-lactate + Menaquinone 8 => Menaquinol 8 + Pyruvate | cytosol | 1.1.2.3 | ERR2221258.contigs.RAST.CDS.959 or ERR2221258.contigs.RAST.CDS.1538 or ERR2221258.contigs.RAST.CDS.2687 | -
Malic Enzyme (NADP) | L-malate + NADP+ => CO2 + NADPH + Pyruvate | cytosol | 1.1.1.40 | ERR2221258.contigs.RAST.CDS.3451 | -
Methylglyoxal Synthase | Dihydroxyacetone phosphate => methylglyoxal + phosphate | cytosol | 4.2.3.3 | ERR2221258.contigs.RAST.CDS.2712 | -
Lactoylglutathione Lyase | Reduced glutathione + methylglyoxal => (R)-S-lactoylglutathionate(1-) | cytosol | 4.4.1.5 | ERR2221258.contigs.RAST.CDS.576 | -
Hydroxyacylglutathione Hydrolase | H2O + (R)-S-lactoylglutathionate(1-) => Reduced glutathione + H+ + D-lactate | cytosol | 3.1.2.6 | ERR2221258.contigs.RAST.CDS.2124 | -

Genes: ERR2221258.contigs.RAST.CDS.2289, ERR2221258.contigs.RAST.CDS.608, ERR2221258.contigs.RAST.CDS.1306, ERR2221258.contigs.RAST.CDS.665, ERR2221258.contigs.RAST.CDS.2081, ERR2221258.contigs.RAST.CDS.1349, ERR2221258.contigs.RAST.CDS.2124, ERR2221258.contigs.RAST.CDS.1067, ERR2221258.contigs.RAST.CDS.576, ERR2221258.contigs.RAST.CDS.959, ERR2221258.contigs.RAST.CDS.1538, ERR2221258.contigs.RAST.CDS.2687, ERR2221258.contigs.RAST.CDS.3451, ERR2221258.contigs.RAST.CDS.2712, ERR2221258.contigs.RAST.CDS.1082, ERR2221258.contigs.RAST.CDS.1427, ERR2221258.contigs.RAST.CDS.2183

Subsystem: Pyruvate metabolism